A KEGG organism pathway
Organism: Anas acuta (northern pintail) (Eukaryotes > Animals > Birds > Anseriformes)
Derived from the reference map by orthology, which does not show that the pathway is active here.
Only part of this genome's gene assignments is listed here.

[Genes]
- CDK7 (137848593): cyclin-dependent kinase 7 [K02202; EC 2.7.11.22, 2.7.11.23]
- POLE (137841208): DNA polymerase epsilon subunit 1 [K02324; EC 2.7.7.7]
- POLE2 (137856654): DNA polymerase epsilon subunit 2 [K02325; EC 2.7.7.7]
- POLE3 (137842560): DNA polymerase epsilon subunit 3 [K02326; EC 2.7.7.7]
- POLD2 (137845286): DNA polymerase delta subunit 2 [K02328]
- POLR2L (137857690): DNA-directed RNA polymerases I, II, and III subunit RPABC5 [K03007]
- POLR2J (137842307): DNA-directed RNA polymerase II subunit RPB11 [K03008]
- POLR2K (137851348): DNA-directed RNA polymerases I, II, and III subunit RPABC4 [K03009]
- POLR2B (137856353): DNA-directed RNA polymerase II subunit RPB2 [K03010; EC 2.7.7.6]
- POLR2C (137862120): DNA-directed RNA polymerase II subunit RPB3 [K03011]
- POLR2D (137860875): DNA-directed RNA polymerase II subunit RPB4 [K03012]
- POLR2E (137844742): DNA-directed RNA polymerases I, II, and III subunit RPABC1 [K03013]
- POLR2F (137847665): DNA-directed RNA polymerases I, II, and III subunit RPABC2 [K03014]
- POLR2H (137861491): DNA-directed RNA polymerases I, II, and III subunit RPABC3 [K03016]
- GTF2H1 (137857264): transcription initiation factor TFIIH subunit 1 [K03141]
- GTF2H2 (137847956): transcription initiation factor TFIIH subunit 2 [K03142]
- POLD3 (137858688): DNA polymerase delta subunit 3 [K03504]
- POLD4 (137857297): DNA polymerase delta subunit 4 [K03505]
- POLE4 (137844872): DNA polymerase epsilon subunit 4 [K03506; EC 2.7.7.7]
- RBX1 (137848257): E3 ubiquitin-protein ligase RBX1 [K03868; EC 2.3.2.32]
- PCNA (137845209): proliferating cell nuclear antigen [K04802]
- CCNH (137848654): cyclin H [K06634]
- RPA1 (137842049): replication factor A1 [K07466]
- DDB2 (137857383): DNA damage-binding protein 2 [K10140]
- CUL4A (137854937): cullin 4 [K10609]
- CUL4B (137863824): cullin 4 [K10609]
- DDB1 (137858058): DNA damage-binding protein 1 [K10610]
- RPA3 (137852365): replication factor A3 [K10740]
- LIG1 (137846092): DNA ligase 1 [K10747; EC 6.5.1.1, 6.5.1.6, 6.5.1.7]
- RFC1 (137855704): replication factor C subunit 1 [K10754]
- RFC2 (137842225): replication factor C subunit 2/4 [K10755]
- RFC4 (137860858): replication factor C subunit 2/4 [K10755]
- RFC5 (137841118): replication factor C subunit 3/5 [K10756]
- RFC3 (137851796): replication factor C subunit 3/5 [K10756]
- XPC (137862720): xeroderma pigmentosum group C-complementing protein [K10838]
- RAD23B (137847803): UV excision repair protein RAD23 [K10839]
- RAD23A (137849044): UV excision repair protein RAD23 [K10839]
- ERCC6 (137859217): DNA excision repair protein ERCC-6 [K10841]
- MNAT1 (137856766): CDK-activating kinase assembly factor MAT1 [K10842]
- ERCC3 (137858933): DNA excision repair protein ERCC-3 [K10843; EC 5.6.2.4]
- ERCC2 (137849238): DNA excision repair protein ERCC-2 [K10844; EC 5.6.2.3]
- GTF2H5 (137854136): TFIIH basal transcription factor complex TTD-A subunit [K10845]
- ERCC5 (137854510): DNA excision repair protein ERCC-5 [K10846]
- XPA (137848207): DNA-repair protein complementing XP-A cells [K10847]
- 137864761: DNA excision repair protein ERCC-4 [K10848; EC 3.1.-.-]
- UVSSA (137855495): UV-stimulated scaffold protein A [K23720]

The pathway described above: Nucleotide excision repair - Anas acuta (northern pintail)
KEGG pathway aacu03420
Class: Genetic Information Processing > Replication and repair
